Complex: Predicted complex GCLC-GCLM-MTPN-RCC2
Organism: Homo sapiens
Complex Portal accession: CPX-13764

Components:
GCLC (Glutamate--cysteine ligase catalytic subunit, UniProt P48506)
GCLM (Glutamate--cysteine ligase regulatory subunit, UniProt P48507)
MTPN (Myotrophin, UniProt P58546)
RCC2 (Protein RCC2, UniProt Q9P258)

hu.MAP: huMAP3_12407.1
Evidence: machine learning method evidence used in automatic assertion (ECO:0008004)